5-phospho-alpha-D-ribose 1-diphosphate biosynthesis in Sarcoptes scabiei

Class: Metabolic intermediate biosynthesis. Proteins placed by automatic annotation (unreviewed entries).

Sub-pathway: 5-phospho-alpha-D-ribose 1-diphosphate from D-ribose 5-phosphate (route I)
Step 1 of 1: ribose-phosphate diphosphokinase (EC 2.7.6.1). Genes: SSS_5111 (A0A834R932)
  D-ribose 5-phosphate + ATP = 5-phospho-alpha-D-ribose 1-diphosphate + AMP + H(+) [RHEA:15609]
